Histidine biosynthesis in Gudongella oleilytica W6

Genome GCF_004101785.1 (Tissierellia); 2 of 11 orthologous groups present.

- PrsA, Phosphoribosylpyrophosphate synthetase (COG0462; EC 2.7.6.1): EC328_RS09355 (WP_128426540.1, 315 aa)
- HIS2, Histidinol phosphatase, PHP family (COG1387; EC 3.1.3.15): EC328_RS03970 (WP_240671522.1, 254 aa), EC328_RS04970 (WP_128425774.1, 266 aa)
Not found in this genome: HisG (COG0040), HisI2 (COG0140), HisI1 (COG0139), HisA (COG0106), HisF (COG0107), HisH (COG0118), HisB2 (COG0131), HisB1/GmhB (COG0241), HisD (COG0141)
